Polypeptide chain elongation in Bombyx mandarina

Class: Protein biosynthesis. Proteins placed by automatic annotation (unreviewed entries).

Other members. Genes: LOC114249243 (A0A6J2K9B1)
